Pathway: Pyruvate metabolism - Thioploca ingrica
KEGG pathway tig00620
Organism: Thioploca ingrica (Prokaryotes > Bacteria > other Gammaproteobacteria > Thioploca)
Projected from a reference pathway through KEGG orthologs, so not all of it need apply to this organism.
Class: Metabolism > Carbohydrate metabolism

Pyruvate oxidation, pyruvate => acetyl-CoA (module M00307, complete in this genome):
1. Pyruvate + Thiamin diphosphate => 2-(alpha-Hydroxyethyl)thiamine diphosphate. Pyruvate + Thiamin diphosphate <=> 2-(alpha-Hydroxyethyl)thiamine diphosphate + CO2 (R00014, EC 1.2.4.1). Catalysed by pyruvate dehydrogenase E1 component: THII_3499.
2. 2-(alpha-Hydroxyethyl)thiamine diphosphate + Enzyme N6-(lipoyl)lysine <=> [Dihydrolipoyllysine-residue acetyltransferase] S-acetyldihydrolipoyllysine + Thiamin diphosphate (R03270, EC 1.2.4.1). Catalysed by pyruvate dehydrogenase E1 component: THII_3499.
3. [Dihydrolipoyllysine-residue acetyltransferase] S-acetyldihydrolipoyllysine <=> Acetyl-CoA + Enzyme N6-(dihydrolipoyl)lysine. Acetyl-CoA + Enzyme N6-(dihydrolipoyl)lysine <=> CoA + [Dihydrolipoyllysine-residue acetyltransferase] S-acetyldihydrolipoyllysine (R02569, EC 2.3.1.12). Catalysed by pyruvate dehydrogenase E2 component (dihydrolipoyllysine-residue acetyltransferase): THII_3498.
- Alternative to steps 1-3: Pyruvate => Acetyl-CoA. Pyruvate + CoA + NAD+ <=> Acetyl-CoA + CO2 + NADH + H+ (R00209, EC 1.2.1.104). Catalysed by pyruvate dehydrogenase E1 component: THII_3499; dihydrolipoyl dehydrogenase: THII_3258, THII_3443; pyruvate dehydrogenase E2 component (dihydrolipoyllysine-residue acetyltransferase): THII_3498. Alternatively: 2 Reduced ferredoxin + Acetyl-CoA + CO2 + 2 H+ <=> 2 Oxidized ferredoxin + Pyruvate + CoA (R01196, EC 1.2.7.1). Catalysed by pyruvate ferredoxin oxidoreductase alpha subunit: THII_3693; pyruvate ferredoxin oxidoreductase beta subunit: THII_3692; pyruvate ferredoxin oxidoreductase gamma subunit: THII_3694.
4. Enzyme N6-(dihydrolipoyl)lysine <=> Enzyme N6-(lipoyl)lysine. Enzyme N6-(dihydrolipoyl)lysine + NAD+ <=> Enzyme N6-(lipoyl)lysine + NADH + H+ (R07618, EC 1.8.1.4). Catalysed by dihydrolipoyl dehydrogenase: THII_3258, THII_3443.

Phosphate acetyltransferase-acetate kinase pathway, acetyl-CoA => acetate (module M00579, complete in this genome):
1. Acetyl-CoA <=> Acetyl phosphate. Acetyl-CoA + Orthophosphate <=> CoA + Acetyl phosphate (R00230, EC 2.3.1.8). Catalysed by phosphate acetyltransferase: THII_1281.
2. Acetyl phosphate <=> Acetate. ATP + Acetate <=> ADP + Acetyl phosphate (R00315, EC 2.7.2.1). Catalysed by acetate kinase: THII_2859.

CAM (Crassulacean acid metabolism), light (module M00169, complete in this genome):
1. (S)-Malate <=> Pyruvate + CO2. (S)-Malate + NADP+ <=> Pyruvate + CO2 + NADPH + H+ (R00216, EC 1.1.1.40). Catalysed by malate dehydrogenase (oxaloacetate-decarboxylating)(NADP+): THII_0463.
2. Pyruvate <=> Phosphoenolpyruvate. ATP + Pyruvate + Orthophosphate <=> AMP + Phosphoenolpyruvate + Diphosphate (R00206, EC 2.7.9.1). Catalysed by pyruvate, orthophosphate dikinase: THII_2622.

Further reactions:
- Oxaloacetate <=> (S)-Malate. (S)-Malate + NAD+ <=> Oxaloacetate + NADH + H+ (R00342, EC 1.1.1.37). Catalysed by malate dehydrogenase: THII_3446.
- Phosphoenolpyruvate => Pyruvate. ATP + Pyruvate <=> ADP + Phosphoenolpyruvate (R00200, EC 2.7.1.40). Catalysed by pyruvate kinase: THII_3339.
- Acetyl phosphate => Acetate. Acetyl phosphate + H2O <=> Acetate + Orthophosphate (R00317, EC 3.6.1.7). Catalysed by acylphosphatase: THII_0191.
- Acetate <=> Acetyl adenylate. ATP + Acetate <=> Diphosphate + Acetyl adenylate (R00316, EC 6.2.1.1). Catalysed by acetyl-CoA synthetase: THII_1554.
- Acetyl adenylate <=> Acetyl-CoA. Acetyl adenylate + CoA <=> AMP + Acetyl-CoA (R00236, EC 6.2.1.1). Catalysed by acetyl-CoA synthetase: THII_1554.
- Acetyl-CoA => Acetoacetyl-CoA. 2 Acetyl-CoA <=> CoA + Acetoacetyl-CoA (R00238, EC 2.3.1.9). Catalysed by acetyl-CoA C-acetyltransferase: THII_0839.
- Acetyl-CoA => (R)-2-Hydroxybutane-1,2,4-tricarboxylate. Acetyl-CoA + H2O + 2-Oxoglutarate <=> (R)-2-Hydroxybutane-1,2,4-tricarboxylate + CoA (R00271, EC 2.3.3.14). Catalysed by homocitrate synthase NifV: THII_3088.
- Acetyl-CoA => (S)-Malate. (S)-Malate + CoA <=> Acetyl-CoA + H2O + Glyoxylate (R00472, EC 2.3.3.9). Catalysed by malate synthase: THII_0534.
- Acetyl-CoA => Malonyl-CoA. ATP + Acetyl-CoA + HCO3- <=> ADP + Orthophosphate + Malonyl-CoA (R00742, EC 6.4.1.2). Catalysed by acetyl-CoA carboxylase, biotin carboxylase subunit: THII_3222; acetyl-CoA carboxylase carboxyl transferase subunit alpha: THII_2595; acetyl-CoA carboxylase carboxyl transferase subunit beta: THII_0217; acetyl-CoA carboxylase biotin carboxyl carrier protein: THII_3223.
- Acetyl-CoA => alpha-Isopropylmalate. alpha-Isopropylmalate + CoA <=> Acetyl-CoA + 3-Methyl-2-oxobutanoic acid + H2O (R01213, EC 2.3.3.13). Catalysed by 2-isopropylmalate synthase: THII_3897.
- (R)-Lactate <=> Pyruvate. (R)-Lactate + NAD+ <=> Pyruvate + NADH + H+ (R00704, EC 1.1.1.28). Catalysed by D-lactate dehydrogenase: THII_2988.
- Oxaloacetate <=> Phosphoenolpyruvate. ATP + Oxaloacetate <=> ADP + Phosphoenolpyruvate + CO2 (R00341, EC 4.1.1.49). Catalysed by phosphoenolpyruvate carboxykinase (ATP): THII_0076.
- Phosphoenolpyruvate => Pyruvate. Nucleoside triphosphate + Pyruvate <=> NDP + Phosphoenolpyruvate (R02320, EC 2.7.1.40). Catalysed by pyruvate kinase: THII_3339.
- (S)-Malate <=> Fumarate. (S)-Malate <=> Fumarate + H2O (R01082, EC 4.2.1.2). Catalysed by fumarate hydratase, class I: THII_3214.
- (R)-S-Lactoylglutathione => (R)-Lactate. (R)-S-Lactoylglutathione + H2O <=> Glutathione + (R)-Lactate (R01736, EC 3.1.2.6). Catalysed by hydroxyacylglutathione hydrolase: THII_1025.

Compounds on the reference map, across all species:
Pyruvate; Acetyl-CoA; Acetate; Oxaloacetate; Succinate; Formate; Thiamin diphosphate; Phosphoenolpyruvate; Malonyl-CoA; Acetaldehyde; Fumarate; (S)-Malate; (S)-Lactate; Acetyl phosphate; (R)-Lactate; Acetoacetyl-CoA; (S)-Lactaldehyde; Ethanol; Methylglyoxal; (R)-Lactaldehyde; (R)-2-Hydroxybutane-1,2,4-tricarboxylate; (R)-2-Ethylmalate; alpha-Isopropylmalate; Acetylenedicarboxylate; (R)-S-Lactoylglutathione; 2-Hydroxyethylenedicarboxylate; 2-(alpha-Hydroxyethyl)thiamine diphosphate; Acetyl adenylate; 2-Propylmalate; Enzyme N6-(lipoyl)lysine; Enzyme N6-(dihydrolipoyl)lysine; [Dihydrolipoyllysine-residue acetyltransferase] S-acetyldihydrolipoyllysine

Modules complete in this genome:
- Phosphate acetyltransferase-acetate kinase pathway, acetyl-CoA => acetate (M00579)
- Pyruvate oxidation, pyruvate => acetyl-CoA (M00307)
- CAM (Crassulacean acid metabolism), light (M00169)

Related pathways:
- Glycolysis / Gluconeogenesis; Citrate cycle (TCA cycle); Fatty acid biosynthesis; Alanine, aspartate and glutamate metabolism; Glycine, serine and threonine metabolism; Valine, leucine and isoleucine biosynthesis; Lysine biosynthesis; Glyoxylate and dicarboxylate metabolism; Propanoate metabolism; Butanoate metabolism; Nicotinate and nicotinamide metabolism; Biosynthesis of enediyne antibiotics
